Ubiquinone and other terpenoid-quinone biosynthesis - Rhizobium laguerreae
KEGG pathway rlw00130
Organism: Rhizobium laguerreae (Prokaryotes > Bacteria > Alphaproteobacteria > Rhizobium)
The steps and any description are KEGG's general ones. This genome's genes are matched to them by orthology.
Class: Metabolism > Metabolism of cofactors and vitamins

Ubiquinone (UQ), also called coenzyme Q, and plastoquinone (PQ) are electron carriers in oxidative phosphorylation and photosynthesis, respectively. The quinoid nucleus of ubiquinone is derived from the shikimate pathway; 4-hydroxybenzoate is directly formed from chorismate in bacteria, while it can be formed from either chorismate or tyrosine in yeast. The following biosynthesis of terpenoid moiety involves reactions of prenylation, decarboxylation, and three hydroxylations alternating with three methylations. The order of these reactions are somewhat different between bacteria and yeast. Phylloquinone (vitamin K1), menaquinone (vitamin K2), and tocopherol (vitamin E) are fat-soluble vitamins. Phylloquinone is a compound present in all photosynthetic plants serving as a cofactor for photosystem I-mediated electron transport. Menaquinone is an obligatory component of the electron-transfer pathway in bacteria.

[Ubiquinone biosynthesis, prokaryotes, chorismate (+ polyprenyl-PP) => ubiquinol (module M00117, partly present)]
1) Chorismate <=> 4-Hydroxybenzoate. Reaction R01302. No gene is listed for this step.
2) 4-Hydroxybenzoate + all-trans-Polyprenyl diphosphate => 4-Hydroxy-3-polyprenylbenzoate. all-trans-Polyprenyl diphosphate + 4-Hydroxybenzoate <=> 4-Hydroxy-3-polyprenylbenzoate + Diphosphate (R05000, EC 2.5.1.39). Catalysed by 4-hydroxybenzoate polyprenyltransferase: ubiA (RlegWSM1455_02795).
3) 4-Hydroxy-3-polyprenylbenzoate => 2-Polyprenylphenol. Reaction R04985. No gene is listed for this step.
4) 2-Polyprenylphenol => 2-Polyprenyl-6-hydroxyphenol. Reaction R08768. No gene is listed for this step.
5) 2-Polyprenyl-6-hydroxyphenol => 2-Polyprenyl-6-methoxyphenol. 2-Polyprenyl-6-hydroxyphenol + S-Adenosyl-L-methionine <=> 2-Polyprenyl-6-methoxyphenol + S-Adenosyl-L-homocysteine (R08769, EC 2.1.1.222). Catalysed by 2-polyprenyl-6-hydroxyphenyl methylase / 3-demethylubiquinone-9 3-methyltransferase: ubiG (RlegWSM1455_19285).
6) 2-Polyprenyl-6-methoxyphenol => 2-Methoxy-6-all-trans-polyprenyl-1,4-benzoquinol. 2-Polyprenyl-6-methoxyphenol + Oxygen <=> 2-Methoxy-6-all-trans-polyprenyl-1,4-benzoquinol + H2O (R12658, EC 1.14.13.-). Catalysed by 2-octaprenyl-6-methoxyphenol hydroxylase: RlegWSM1455_20520, RlegWSM1455_09125.
7) 2-Methoxy-6-all-trans-polyprenyl-1,4-benzoquinol => 5-Methoxy-2-methyl-3-(all-trans-polyprenyl)benzene-1,4-diol. S-Adenosyl-L-methionine + 2-Methoxy-6-all-trans-polyprenyl-1,4-benzoquinol <=> S-Adenosyl-L-homocysteine + 5-Methoxy-2-methyl-3-(all-trans-polyprenyl)benzene-1,4-diol (R09737, EC 2.1.1.201). Catalysed by demethylmenaquinone methyltransferase / 2-methoxy-6-polyprenyl-1,4-benzoquinol methylase: ubiE (RlegWSM1455_23905).
8) 5-Methoxy-2-methyl-3-(all-trans-polyprenyl)benzene-1,4-diol => 3-Demethylubiquinol. Reaction R12067. No gene is listed for this step.
9) 3-Demethylubiquinol => Ubiquinol. S-Adenosyl-L-methionine + 3-Demethylubiquinol <=> S-Adenosyl-L-homocysteine + Ubiquinol (R12657, EC 2.1.1.64). Catalysed by 2-polyprenyl-6-hydroxyphenyl methylase / 3-demethylubiquinone-9 3-methyltransferase: ubiG.

[Further reactions]
  Demethylmenaquinol => Menaquinol. Demethylmenaquinol + S-Adenosyl-L-methionine <=> Menaquinol + S-Adenosyl-L-homocysteine (R09736, EC 2.1.1.163). Catalysed by demethylmenaquinone methyltransferase / 2-methoxy-6-polyprenyl-1,4-benzoquinol methylase: ubiE.
  Phylloquinone => Phylloquinol. Phylloquinone + NADH + H+ <=> Phylloquinol + NAD+ (R03816, EC 1.6.5.2). Catalysed by NAD(P)H dehydrogenase (quinone): RlegWSM1455_12350, RlegWSM1455_27090; NAD(P)H dehydrogenase (quinone): wrbA (RlegWSM1455_07930); NAD(P)H dehydrogenase (quinone): RlegWSM1455_13920.
  Menaquinone => Menaquinol. Menaquinone + H+ + NADH <=> Menaquinol + NAD+ (R02964, EC 1.6.5.2). Catalysed by NAD(P)H dehydrogenase (quinone): RlegWSM1455_12350, RlegWSM1455_27090; NAD(P)H dehydrogenase (quinone): wrbA; NAD(P)H dehydrogenase (quinone): RlegWSM1455_13920.
  3-(4-Hydroxyphenyl)pyruvate => Homogentisate. 3-(4-Hydroxyphenyl)pyruvate + Oxygen <=> Homogentisate + CO2 (R02521, EC 1.13.11.27). Catalysed by 4-hydroxyphenylpyruvate dioxygenase: hppD (RlegWSM1455_07865).
  2-Polyprenyl-6-methoxyphenol + Oxygen <=> 2-Polyprenyl-6-methoxy-1,4-benzoquinone + H2O (R08773, EC 1.14.13.-). Catalysed by 2-octaprenyl-6-methoxyphenol hydroxylase: RlegWSM1455_20520, RlegWSM1455_09125.
  2-Polyprenyl-6-methoxy-1,4-benzoquinone + S-Adenosyl-L-methionine <=> 2-Polyprenyl-3-methyl-6-methoxy-1,4-benzoquinone + S-Adenosyl-L-homocysteine (R08774). Catalysed by demethylmenaquinone methyltransferase / 2-methoxy-6-polyprenyl-1,4-benzoquinol methylase: ubiE.

[Compounds on the reference map, across all species]
L-Tyrosine; 4-Hydroxybenzoate; p-Coumaroyl-CoA; Chorismate; Geranyl diphosphate; Geranylgeranyl diphosphate; Ubiquinol; trans-Cinnamate; Homogentisate; 4-Coumarate; Menaquinone; Isochorismate; 3-(4-Hydroxyphenyl)pyruvate; Phylloquinone; alpha-Tocopherol; gamma-Tocopherol; 2-Succinylbenzoate; 4-Hydroxybenzoyl-CoA; 2-Succinylbenzoyl-CoA; Phylloquinol; 1,4-Dihydroxy-2-naphthoate; (R)-3-(4-Hydroxyphenyl)lactate; 4-(beta-D-Glucosyloxy)benzoate; all-trans-Nonaprenyl diphosphate; Phytyl diphosphate; 2-Polyprenylphenol; (1R,6R)-6-Hydroxy-2-succinylcyclohexa-2,4-diene-1-carboxylate; Menaquinol; all-trans-Polyprenyl diphosphate; 4-Hydroxy-3-polyprenylbenzoate; Vitamin K1 epoxide; Spirodilactone; Geranylhydroquinone; 2-Phytyl-1,4-naphthoquinone; delta-Tocopherol; beta-Tocopherol; alpha-Tocotrienol; beta-Tocotrienol; gamma-Tocotrienol; delta-Tocotrienol; 1,4-Dihydroxy-2-naphthoyl-CoA; 2-Methyl-6-phytylquinol; 2,3-Dimethyl-5-phytylquinol; 2-Succinyl-5-enolpyruvyl-6-hydroxy-3-cyclohexene-1-carboxylate; Plastoquinol-9; Futalosine; Dehypoxanthine futalosine; Cyclic dehypoxanthine futalosine; 1,4-Dihydroxy-6-naphthoate; Shikonin; 2-Polyprenyl-6-hydroxyphenol; 2-Polyprenyl-6-methoxyphenol; 3,4-Dihydroxy-5-polyprenylbenzoate; 3-Methoxy-4-hydroxy-5-polyprenylbenzoate; 2-Methyl-6-solanyl-1,4-benzoquinol; Geranyl-hydroxybenzoate; 3''-Hydroxy-geranylhydroquinone; Deoxyshikonin; Dihydroechinofuran; Dihydroshikonofuran; Demethylmenaquinol; 2-Methoxy-6-all-trans-polyprenyl-1,4-benzoquinol; 5-Methoxy-2-methyl-3-(all-trans-polyprenyl)benzene-1,4-diol; 2,3-Epoxymenaquinone; 6-Geranylgeranyl-2-methylbenzene-1,4-diol; 6-Geranylgeranyl-2,3-dimethylbenzene-1,4-diol; 3-[(1-Carboxyvinyl)oxy]benzoate; 6-Amino-6-deoxyfutalosine; Demethylphylloquinol; 3-Demethylubiquinol; 2-Carboxy-1,4-naphthoquinone

[Related pathways]
  Oxidative phosphorylation; Phenylalanine, tyrosine and tryptophan biosynthesis; Terpenoid backbone biosynthesis
